One subsystem of EMBL GEMs Marinomonas profundimaris D104, a genome-scale metabolic model of Marinomonas profundimaris D104: 20 reactions and 31 genes.
The model file names no subsystems; reactions are grouped by the subsystem or pathway that their identifiers have in BiGG, VMH, KEGG or MetaCyc, so a group may be only a fragment of its pathway.

- D-Erythrose 4-phosphate + H2O + Phosphoenolpyruvate => 2-Dehydro-3-deoxy-D-arabino-heptonate 7-phosphate + Phosphate in the cytosol. 3-deoxy-D-arabino-heptulosonate 7-phosphate synthetase (EC 2.5.1.54), encoded by WP_024023127.1 or WP_024023338.1.
- 2-Dehydro-3-deoxy-D-arabino-heptonate 7-phosphate => 3-Dehydroquinate + Phosphate in the cytosol. 3-dehydroquinate synthase (EC 4.2.3.4), encoded by WP_024025702.1.
- 3-Dehydroquinate => 3-Dehydroshikimate + H2O in the cytosol. 3-dehydroquinate dehydratase, irreversible (EC 4.2.1.10), encoded by WP_024024704.1.
- 3-Dehydroshikimate + H+ + NADPH <=> NADP+ + Shikimate in the cytosol. Shikimate dehydrogenase (EC 1.1.1.282), encoded by WP_024024340.1 or WP_024024707.1.
- ATP + Shikimate => ADP + H+ + Shikimate 5-phosphate in the cytosol. Shikimate kinase (EC 2.7.1.71), encoded by WP_024025703.1.
- Phosphoenolpyruvate + Shikimate 5-phosphate <=> 5-O-(1-Carboxyvinyl)-3-phosphoshikimate + Phosphate in the cytosol. 3-phosphoshikimate 1-carboxyvinyltransferase (EC 2.5.1.19), encoded by WP_024023095.1 or WP_084545980.1.
- 5-O-(1-Carboxyvinyl)-3-phosphoshikimate => Chorismate + Phosphate in the cytosol. Chorismate synthase (EC 4.2.3.5), encoded by WP_024025428.1.
- Chorismate + L-Glutamine => Anthranilate + L-Glutamate + H+ + Pyruvate in the cytosol. Anthranilate synthase (EC 4.1.3.27), encoded by WP_024023724.1 or WP_031214723.1 or (WP_024022970.1 and WP_024023724.1) or (WP_024023724.1 and WP_031214723.1).
- Anthranilate + 5-Phospho-alpha-D-ribose 1-diphosphate => Diphosphate + N-(5-Phospho-D-ribosyl)anthranilate in the cytosol. Anthranilate phosphoribosyltransferase (EC 2.4.2.18), encoded by WP_024022581.1 or WP_024022969.1 or WP_024023724.1 or WP_031214723.1.
- N-(5-Phospho-D-ribosyl)anthranilate => 1-(2-Carboxyphenylamino)-1-deoxy-D-ribulose 5-phosphate in the cytosol. Phosphoribosylanthranilate isomerase (irreversible) (EC 5.3.1.24), encoded by WP_024022712.1.
- 1-(2-Carboxyphenylamino)-1-deoxy-D-ribulose 5-phosphate + H+ => C'-(3-Indolyl)-glycerol 3-phosphate + CO2 + H2O in the cytosol. Indole-3-glycerol-phosphate synthase (EC 4.1.1.48), encoded by WP_024022968.1.
- C'-(3-Indolyl)-glycerol 3-phosphate + L-Serine => Glyceraldehyde 3-phosphate + H2O + L-Tryptophan in the cytosol. Tryptophan synthase (indoleglycerol phosphate) (EC 4.2.1.20), encoded by WP_024024797.1 or (WP_024022713.1 and WP_024022714.1) or (WP_024024797.1 and WP_024024798.1).
- C'-(3-Indolyl)-glycerol 3-phosphate => Glyceraldehyde 3-phosphate + Indole in the cytosol. Tryptophan synthase (indoleglycerol phosphate) (EC 4.2.1.20), encoded by WP_024022714.1 or WP_024024798.1 or (WP_024024797.1 and WP_024024798.1).
- Indole + L-Serine => H2O + L-Tryptophan in the cytosol. Tryptophan synthase (indole) (EC 4.2.1.20), encoded by WP_024022713.1 or WP_024024797.1 or (WP_024024797.1 and WP_024024798.1).
- 2-Oxoglutarate + L-Phenylalanine <=> L-Glutamate + Phenylpyruvate in the cytosol. Phenylalanine transaminase (EC 2.6.1.9), encoded by WP_024022357.1 or WP_024022524.1 or WP_024022649.1 or WP_024024262.1 or WP_024024447.1 or WP_024024944.1 or WP_024025642.1.
- 2-Oxoglutarate + L-Tyrosine <=> 3-(4-Hydroxyphenyl)pyruvate + L-Glutamate in the cytosol. Tyrosine transaminase (EC 2.6.1.1, 2.6.1.5, 2.6.1.57), encoded by WP_024022524.1 or WP_024024262.1 or WP_024024447.1 or WP_024024944.1 or WP_024025642.1.
- Chorismate => Prephenate in the cytosol. Chorismate mutase (EC 5.4.99.5), encoded by WP_024022535.1.
- NAD+ + Prephenate => 3-(4-Hydroxyphenyl)pyruvate + CO2 + NADH in the cytosol. Prephenate dehydrogenase (EC 1.3.1.12), encoded by WP_084545980.1.
- H+ + Prephenate => CO2 + H2O + Phenylpyruvate in the cytosol. Prephenate dehydratase (EC 4.2.1.91), encoded by WP_024022535.1 or WP_024024138.1 or WP_024024899.1.
- NAD+ + Quinate <=> 3-Dehydroquinate + 2 H+ + NADH in the cytosol. Quinate dehydrogenase (EC 1.1.1.282), encoded by WP_024024707.1.

Subsystem: Tyrosine, Tryptophan, and Phenylalanine Metabolism